MapMan bin: Vesicle trafficking > Golgi-ER retrograde trafficking > Coat protein I (COPI) coatomer machinery > coat protein complex > cargo adaptor F-subcomplex > subunit beta
Species: Arabidopsis thaliana
Database: MapMan bin assignment (PLAZA 5.0)
Identifier: 22.2.1.1.4.1
Parent bin: Vesicle trafficking > Golgi-ER retrograde trafficking > Coat protein I (COPI) coatomer machinery > coat protein complex > cargo adaptor F-subcomplex

Genes assigned to this bin (2):
- AT4G31480 (Coatomer, beta subunit)
- AT4G31490 (Coatomer, beta subunit)
